RNA biosynthesis > RNA polymerase II-dependent transcription > transcription co-activation > TFIId complex > component TAF14
Oryza sativa Japonica Group, MapMan bin assignment (MapMan store resource 541)

Identifier: 15.3.4.2.9
Parent bin: RNA biosynthesis > RNA polymerase II-dependent transcription > transcription co-activation > TFIId complex

Genes assigned to this bin (1):
- LOC4340047 (transcription initiation factor TFIID subunit 14b)
